# Protein homeostasis > proteolysis > serine-type peptidase activities > chloroplast Clp-type protease complex > adaptor component ClpS

Organism: Trifolium pratense
Source: MapMan bin assignment (PLAZA 5.0)

Genes assigned to this bin (3):
- TPR.G20310
- TPR.G38292
- TPR.G9001

Identifier: 19.4.2.9.6
Parent bin: Protein homeostasis > proteolysis > serine-type peptidase activities > chloroplast Clp-type protease complex
